A KEGG organism pathway
Organism: Paenibacillus graminis (Prokaryotes > Bacteria > Bacilli > Paenibacillus)
Derived from the reference map by orthology, which does not show that the pathway is active here.

## Reaction sequence 1
(1) D-Glucose 1-phosphate => dTDP-glucose. dTTP + D-Glucose 1-phosphate <=> Diphosphate + dTDP-glucose (R02328, EC 2.7.7.24). Catalysed by glucose-1-phosphate thymidylyltransferase: PGRAT_25955, PGRAT_26725, PGRAT_29655, PGRAT_31615, PGRAT_31850.
(2) dTDP-glucose => dTDP-4-oxo-6-deoxy-D-glucose. dTDP-glucose <=> dTDP-4-oxo-6-deoxy-D-glucose + H2O (R06513, EC 4.2.1.46). Catalysed by dTDP-glucose 4,6-dehydratase: PGRAT_25945, PGRAT_29615.
(3) dTDP-4-oxo-6-deoxy-D-glucose <=> dTDP-4-dehydro-beta-L-rhamnose (R06514, EC 5.1.3.13). Catalysed by dTDP-4-dehydrorhamnose 3,5-epimerase: PGRAT_25950, PGRAT_29660.
(4) dTDP-4-dehydro-beta-L-rhamnose => dTDP-L-rhamnose. dTDP-L-rhamnose + NADP+ <=> dTDP-4-dehydro-beta-L-rhamnose + NADPH + H+ (R02777, EC 1.1.1.133). Catalysed by dTDP-4-dehydrorhamnose reductase: PGRAT_26615, PGRAT_29610.

## Further reactions
- D-Glucose 1-phosphate <=> D-Glucose 6-phosphate (R08639, EC 5.4.2.2). Catalysed by phosphoglucomutase: PGRAT_30090.
- 1D-myo-Inositol 3-phosphate => myo-Inositol. 1D-myo-Inositol 3-phosphate + H2O <=> myo-Inositol + Orthophosphate (R01187, EC 3.1.3.25). Catalysed by myo-inositol-1(or 4)-monophosphatase: PGRAT_03510.
- myo-Inositol => 2,4,6/3,5-Pentahydroxycyclohexanone. myo-Inositol + NAD+ <=> 2,4,6/3,5-Pentahydroxycyclohexanone + NADH + H+ (R01183, EC 1.1.1.18). Catalysed by myo-inositol 2-dehydrogenase / D-chiro-inositol 1-dehydrogenase: PGRAT_30595.
- D-Glucose => D-Glucose 6-phosphate. ATP + D-Glucose <=> ADP + D-Glucose 6-phosphate (R00299, EC 2.7.1.2). Catalysed by glucokinase: PGRAT_00845.

## Compounds on the reference map, across all species
D-Glucose; D-Glucose 6-phosphate; D-Glucose 1-phosphate; myo-Inositol; Streptomycin; dTDP-4-dehydro-beta-L-rhamnose; 2,4,6/3,5-Pentahydroxycyclohexanone; dTDP-glucose; Streptidine 6-phosphate; Streptomycin 6-phosphate; 1-Amino-1-deoxy-scyllo-inositol; Dihydrostreptomycin 6-phosphate; 1-Amino-1-deoxy-scyllo-inositol 4-phosphate; 1-Guanidino-1-deoxy-scyllo-inositol 4-phosphate; 1D-1-Guanidino-3-amino-1,3-dideoxy-scyllo-inositol; dTDP-L-rhamnose; dTDP-L-dihydrostreptose; 1D-myo-Inositol 3-phosphate; 1-Guanidino-1-deoxy-scyllo-inositol; 1D-1-Guanidino-1-deoxy-3-dehydro-scyllo-inositol; O-(1->4)-alpha-L-Dihydrostreptosyl-streptidine 6-phosphate; NDP-N-methyl-L-glucosamine; N1-Amidinostreptamine 6-phosphate; dTDP-4-oxo-6-deoxy-D-glucose

Name of this pathway: Streptomycin biosynthesis - Paenibacillus graminis
KEGG pathway pgm00521
Class: Metabolism > Biosynthesis of other secondary metabolites

Streptomycin is an aminocyclitol-aminoglycoside antibiotic produced by Streptomyces griseus. Streptomycin consists of aminocyclitol (streptidine), 6-deoxyhexose (streptose), and N-methyl-L-glucosamine moieties, which are formed by independent biosynthetic pathways. All of the moieties are derived from D-glucose. The streptidine moiety is synthesized via myo-inositol, which is then oxidized at C-1 and transaminated to give scyllo-inosamine. After phosphorylation, the compound is transamidinated by arginine. The same procedure is repeated at the C-3 position. The streptose moiety is made from D-glucose via a dTDP-glucose pathway. The exact biosynthetic route for the N-methyl-L-glucosamine moiety is unknown, though the biosynthetic gene cluster have been proposed.

## Modules complete in this genome
- dTDP-L-Rha biosynthesis, Glc-1P => dTDP-L-Rha (M00793)

## Related pathways
- Polyketide sugar unit biosynthesis
